A6I3N1
Organism: Rattus norvegicus (translated from human by orthology)
Identifier: A6I3N1

Regulation collected from pathway and interaction resources:
A0A0G2JSI8 regulates transcription of A6I3N1 [HTRIdb; PMID 20610535]